Carbohydrate metabolism > starch metabolism > degradation > hydrolysis and phosphorolysis > amylase activities > beta amylase
Ceratophyllum demersum, MapMan bin assignment (PLAZA 5.0)

Identifier: 3.2.3.3.1.2
Parent bin: Carbohydrate metabolism > starch metabolism > degradation > hydrolysis and phosphorolysis > amylase activities

Genes assigned to this bin (5):
CDE02G1349 CDE02G4641 CDE08G1248 CDE11G0917 CDE12G0716
